NAD(+) biosynthesis in Thermomonas fusca

Class: Cofactor biosynthesis. Proteins placed by automatic annotation (unreviewed entries).

Sub-pathway: iminoaspartate from L-aspartate (oxidase route)
Step 1 of 1: L-aspartate oxidase (EC 1.4.3.16). Genes: E5S66_05110 (A0A5R9PFS0)
  L-aspartate + O2 = iminosuccinate + H2O2 [RHEA:25876]

Sub-pathway: quinolinate from L-kynurenine
Step 1 of 3: kynurenine 3-monooxygenase (EC 1.14.13.9). Genes: kmo (E5S66_07165, A0A5R9PFX5)
  L-kynurenine + NADPH + O2 + H(+) = 3-hydroxy-L-kynurenine + NADP(+) + H2O [RHEA:20545]
Step 2 of 3: kynureninase (EC 3.7.1.3). Genes: kynU (E5S66_07170, A0A5R9PH05)
  L-kynurenine + H2O = anthranilate + L-alanine + H(+) [RHEA:16813]
  3-hydroxy-L-kynurenine + H2O = 3-hydroxyanthranilate + L-alanine + H(+) [RHEA:25143]
Step 3 of 3: 3-hydroxyanthranilate 3,4-dioxygenase (EC 1.13.11.6). Genes: nbaC (E5S66_06305, A0A5R9PGD3)
  3-hydroxyanthranilate + O2 = (2Z,4Z)-2-amino-3-carboxymuconate 6-semialdehyde [RHEA:17953]

Sub-pathway: nicotinate D-ribonucleotide from quinolinate
Step 1 of 1: nicotinate-nucleotide diphosphorylase (carboxylating) (EC 2.4.2.19). Genes: nadC (E5S66_05825, A0A5R9PEX7)
  nicotinate beta-D-ribonucleotide + CO2 + diphosphate = quinolinate + 5-phospho-alpha-D-ribose 1-diphosphate + 2 H(+) [RHEA:12733]

Sub-pathway: deamido-NAD(+) from nicotinate D-ribonucleotide
Step 1 of 1: nicotinate-nucleotide adenylyltransferase (EC 2.7.7.18). Genes: nadD (E5S66_04935, A0A5R9PG22)
  nicotinate beta-D-ribonucleotide + ATP + H(+) = deamido-NAD(+) + diphosphate [RHEA:22860]

Sub-pathway: NAD(+) from deamido-NAD(+) (L-Gln route)
Step 1 of 1: NAD(+) synthase (glutamine-hydrolyzing) (EC 6.3.5.1). Genes: nadE (E5S66_03680, A0A5R9PHY0)
  deamido-NAD(+) + L-glutamine + ATP + H2O = L-glutamate + AMP + diphosphate + NAD(+) + H(+) [RHEA:24384]

Not placed at a step:
Other members. Genes: nadA (E5S66_05105, A0A5R9PFB8)
